Path2Models BMID000000141627: Reactions with no subsystem (part 3 of 8)
Organism: Anopheles gambiae str. PEST
861 reactions and 1744 genes.

reaction | equation | compartment | EC | gene rule | PMID
MNXR62045_i | 5 H(+) + NADH(2-) + L-glutamine residue <=> 4 H(+) + an ubiquinol + NAD(+) | intracellular | 1.6.5.3 | MetaCyc_GDCH_20114_MONOMER or MetaCyc_GDCH_20092_MONOMER or MetaCyc_GDCH_23483_MONOMER or MetaCyc_GDCH_28101_MONOMER or MetaCyc_GDCH_26069_MONOMER or MetaCyc_GDCH_18683_MONOMER or MetaCyc_GDCH_19420_MONOMER or MetaCyc_GDCH_19484_MONOMER or MetaCyc_GDCH_19915_MONOMER or MetaCyc_GDCH_20425_MONOMER or MetaCyc_GDCH_21457_MONOMER or MetaCyc_GDCH_21890_MONOMER or MetaCyc_GDCH_22451_MONOMER or MetaCyc_GDCH_22501_MONOMER or MetaCyc_GDCH_22689_MONOMER or MetaCyc_GDCH_22730_MONOMER or MetaCyc_GDCH_22909_MONOMER or MetaCyc_GDCH_23390_MONOMER or MetaCyc_GDCH_23728_MONOMER or MetaCyc_GDCH_24073_MONOMER or MetaCyc_GDCH_24785_MONOMER or MetaCyc_GDCH_25339_MONOMER or MetaCyc_GDCH_26070_MONOMER or MetaCyc_GDCH_26140_MONOMER or MetaCyc_GDCH_26530_MONOMER or MetaCyc_GDCH_26716_MONOMER or MetaCyc_GDCH_27292_MONOMER or MetaCyc_GDCH_27639_MONOMER or MetaCyc_GDCH_28217_MONOMER or MetaCyc_GDCH_28219_MONOMER or MetaCyc_GDCH_28271_MONOMER or MetaCyc_GDCH_28984_MONOMER or MetaCyc_GDCH_31085_MONOMER or MetaCyc_GDCH_32029_MONOMER or MetaCyc_GDCH_32226_MONOMER or MetaCyc_GDCH_32514_MONOMER or MetaCyc_GDCH_32546_MONOMER or MetaCyc_GDCH_32724_MONOMER or MetaCyc_GDCH_32864_MONOMER or MetaCyc_GDCH_32965_MONOMER or MetaCyc_GDCH_33061_MONOMER or MetaCyc_GDCH_33281_MONOMER | -
MNXR22241_i | H(+) + NADH(2-) + retinoate + a cellular-retinol-binding protein <=> an all-trans retinal-[cellular-retinol-binding-protein] + H2O + NAD(+) | intracellular | 1.2.1.36 | - | -
MNXR61444_i | H(+) + NADH(2-) + 3-oxo-fatty acyl-CoA(4-) <=> a (3S)-3-hydroxyacyl-CoA + NAD(+) | intracellular | 1.1.1.211, 1.1.1.35 | MetaCyc_GDCH_20432_MONOMER or MetaCyc_GDCH_20431_MONOMER or MetaCyc_GDCH_21471_MONOMER or MetaCyc_GDCH_28323_MONOMER | -
MNXR20609_i | a (3R)-3-hydroxyacyl-CoA <=> a (3S)-3-hydroxyacyl-CoA | intracellular | 5.1.2.3 | - | -
MNXR20333_i | H2O + a trans-2-enoyl-CoA <=> a (3S)-3-hydroxyacyl-CoA | intracellular | 4.2.1.17, 4.2.1.74 | MetaCyc_GDCH_20432_MONOMER or MetaCyc_GDCH_20431_MONOMER or MetaCyc_GDCH_24789_MONOMER | -
MNXR62629_i | H(+) + NADH(2-) + 3-oxohexanoyl-CoA <=> (S)-3-hydroxyhexanoyl-CoA + NAD(+) | intracellular | 1.1.1.35 | MetaCyc_GDCH_20432_MONOMER or MetaCyc_GDCH_20431_MONOMER or MetaCyc_GDCH_21471_MONOMER or MetaCyc_GDCH_28323_MONOMER | -
MNXR22320_i | H(+) + NADH(2-) + 3,24-dioxocholest-4-en-26-oyl-CoA <=> NAD(+) + 24-hydroxy-3-oxocholest-4-en-26-oyl-CoA | intracellular | 1.1.1.35 | MetaCyc_GDCH_20432_MONOMER or MetaCyc_GDCH_20431_MONOMER or MetaCyc_GDCH_21471_MONOMER or MetaCyc_GDCH_28323_MONOMER | -
MNXR22345_i | H(+) + NADH(2-) + 3-[(3aS,4S,5R,7aS)-5-hydroxy-7a-methyl-1-oxo-octahydro-1H-inden-4-yl]-3-oxopropanoyl-CoA <=> NAD(+) + 3-[(3aS,4S,5R,7aS)-5-hydroxy-7a-methyl-1-oxo-octahydro-1H-inden-4-yl]-3-hydroxypropanoyl-CoA | intracellular | 1.1.1.35 | MetaCyc_GDCH_20432_MONOMER or MetaCyc_GDCH_20431_MONOMER or MetaCyc_GDCH_21471_MONOMER or MetaCyc_GDCH_28323_MONOMER | -
MNXR10015_i: L-iditol:NAD+ 2-oxidoreductase | H(+) + NADH(2-) + L-sorbopyranose <=> L-iditol + NAD(+) | intracellular | 1.1.1.14 | MetaCyc_GDCH_28566_MONOMER or MetaCyc_GDCH_28567_MONOMER | -
MNXR26379_i | 2 H(+) + NADH(2-) + urate <=> 9H-xanthine + H2O + NAD(+) | intracellular | 1.17.1.4 | MetaCyc_GDCH_20616_MONOMER or MetaCyc_GDCH_20617_MONOMER or MetaCyc_GDCH_31772_MONOMER | -
MNXR62429_i | H(+) + NADH(2-) + acetoacetyl-CoA <=> (S)-3-hydroxybutanoyl-CoA(4-) + NAD(+) | intracellular | 1.1.1.35 | MetaCyc_GDCH_20432_MONOMER or MetaCyc_GDCH_20431_MONOMER or MetaCyc_GDCH_21471_MONOMER or MetaCyc_GDCH_28323_MONOMER | -
MNXR22555_i | H2O + D-glyceraldehyde 3-phosphate + NAD(+) <=> 2 H(+) + NADH(2-) + 3-phospho-D-glycerate | intracellular | 1.2.1.3 | MetaCyc_GDCH_28561_MONOMER or MetaCyc_GDCH_28650_MONOMER | -
MNXR23378_i | H(+) + NADH(2-) + a [glycine-cleavage complex H protein] N6-lipoyl-L-lysine <=> a [glycine-cleavage complex H protein] N6-dihydrolipoyl-L-lysine + NAD(+) | intracellular | 1.8.1.4 | MetaCyc_GDCH_24583_MONOMER | -
MNXR20390_i | a [glycine-cleavage complex H protein] N6-aminomethyldihydrolipoyl-L-lysine + (6S)-5,6,7,8-tetrahydrofolate <=> a [glycine-cleavage complex H protein] N6-dihydrolipoyl-L-lysine + NH4(+) + (6R)-5,10-methylenetetrahydrofolate | intracellular | 2.1.2.10 | MetaCyc_GDCH_26776_MONOMER or MetaCyc_GDCH_32769_MONOMER or MetaCyc_GDCH_29998_MONOMER or MetaCyc_GDCH_25435_MONOMER | -
MNXR18591_i: R09093 | (6R)-5,10-methylenetetrahydrofolate + H2O <=> formaldehyde + (6S)-5,6,7,8-tetrahydrofolate | intracellular | - | - | -
MNXR4427_i: methanol:hydrogen-peroxide oxidoreductase | 2 H2O + formaldehyde <=> methanol + hydrogen peroxide | intracellular | 1.11.1.21, 1.11.1.6, 1.11.1.7 | AgaP_AGAP004904 or AgaP_AGAP007020 or AgaP_AGAP011824 | -
MNXR6710_i: methyl-(2E,6E)-(10R,11S)-10,11-epoxy-3,7,11-trimethyl-trideca-2,6-dienoate acylhydrolase | H2O + methyl (2E,6E,10R,11S)-10,11-epoxy-3,7,11-trimethyltrideca-2,6-dienoate <=> H(+) + methanol + (2E,6E,10R,11S)-10,11-epoxy-3,7,11-trimethyltrideca-2,6-dienoate | intracellular | 3.1.1.59 | MetaCyc_GDCH_31323_MONOMER | -
MNXR62209_i | H2O + methyl (-)-jasmonate <=> H(+) + methanol + jasmonate | intracellular | 3.1.1.1 | MetaCyc_GDCH_21345_MONOMER or MetaCyc_GDCH_21136_MONOMER or MetaCyc_GDCH_27289_MONOMER or MetaCyc_GDCH_25705_MONOMER or MetaCyc_GDCH_32437_MONOMER | -
MNXR21002_i | H(+) + methanol + indole-3-acetate <=> methyl indole-3-acetate + H2O | intracellular | 3.1.1.1 | MetaCyc_GDCH_21345_MONOMER or MetaCyc_GDCH_21136_MONOMER or MetaCyc_GDCH_27289_MONOMER or MetaCyc_GDCH_25705_MONOMER or MetaCyc_GDCH_32437_MONOMER | -
MNXR24752_i | H(+) + methanol + salicylate <=> methyl salicylate + H2O | intracellular | 3.1.1.1 | MetaCyc_GDCH_21345_MONOMER or MetaCyc_GDCH_21136_MONOMER or MetaCyc_GDCH_27289_MONOMER or MetaCyc_GDCH_25705_MONOMER or MetaCyc_GDCH_32437_MONOMER | -
MNXR62026_i | (6S)-5,6,7,8-tetrahydrofolate + N-formylmethionyl-tRNA(fMet) <=> 10-formyltetrahydrofolate(2-) + L-methionyl-tRNA(fMet) | intracellular | 2.1.2.9 | MetaCyc_GDCH_18946_MONOMER | -
RXN0-5219 | NH4(+) + H(+) <=> NH4(+) | intracellular | - | - | -
MNXR24226_i | H(+) + NH4(+) <=> NH4(+) | intracellular | - | - | -
MNXR24109_i | H2O + [tRNAArg2]-adenosine34 <=> NH4(+) + [tRNAArg2]-inosine34 | intracellular | 3.5.4.- | MetaCyc_GDCH_32708_MONOMER | -
MNXR37223_i | H2O + dicarboxylic acid monoamide <=> NH4(+) + dicarboxylic acid dianion | intracellular | 3.5.1.3 | MetaCyc_GDCH_20045_MONOMER or MetaCyc_GDCH_20189_MONOMER | -
MNXR5580_i | NH4(+) + 2-oxobutanoate <=> L-homoserine zwitterion | intracellular | 4.4.1.1 | MetaCyc_GDCH_24115_MONOMER | -
MNXR37090_i | ADP + phosphate + diphthamide in eEF-2 <=> diphthine in eEF-2 + NH4(+) + ATP | intracellular | 6.3.1.14 | - | -
MNXR55115_i | H(+) + H(+) + 3-ureido-isobutyrate + H2O <=> CO(2) + NH4(+) + (R)-3-aminoisobutyric acid zwitterion | intracellular | 3.5.1.6 | MetaCyc_GDCH_23142_MONOMER | -
MNXR731_i: R03758 | 2 H(+) + L-2-amino-3-oxobutanoate <=> ammonioacetone + CO(2) | intracellular | 1.1.1.103 | - | -
MNXR1784_i | H(+) + 3-decaprenyl-4-hydroxy-5-methoxybenzoate <=> CO(2) + 2-decaprenyl-6-methoxyphenol | intracellular | 4.1.1.- | - | -
MNXR23722_i | H2O + NADP(+) + 2-decaprenyl-6-methoxyhydroquinone <=> H(+) + dioxygen + 2-decaprenyl-6-methoxyphenol + NADPH | intracellular | 1.14.13.- | - | -
MNXR62062_i | H2O + peptidyl(2-hydroxyglycine) + L-dehydroascorbate <=> ascorbate + dioxygen + a [protein]-glycine | intracellular | 1.14.17.3 | MetaCyc_GDCH_33318_MONOMER or MetaCyc_GDCH_31267_MONOMER or MetaCyc_GDCH_33107_MONOMER | -
MNXR22154_i | H(+) + 2 ascorbate + hydrogen peroxide <=> ascorbate + 2 H2O + L-dehydroascorbate | intracellular | 1.11.1.11 | - | -
MNXR57496_i | H(+) + ascorbate + L-dehydroascorbate <=> 2 Ascorbate radical | intracellular | 1.11.1.11 | - | -
MNXR56782_i | 2 H2O + 2 Ascorbate radical <=> 2 H(+) + 2 ascorbate + hydrogen peroxide | intracellular | 1.11.1.11 | - | -
MNXR22392_i | H(+) + H2O + L-dehydroascorbate <=> dehydroascorbate (bicyclic form) | intracellular | - | - | -
MNXR22393_i | 3 H(+) + L-threonate + oxalate(2-) <=> hydrogen peroxide + dehydroascorbate (bicyclic form) | intracellular | - | - | -
MNXR22391_i | H(+) + 2,3-diketogulonate <=> dehydroascorbate (bicyclic form) | intracellular | - | - | -
MNXR22397_i | 3 H(+) + cyclic-2,3-O-oxalyl-L-threonate <=> dehydroascorbate (bicyclic form) | intracellular | - | - | -
MNXR14516_i: thiol:oxygen oxidoreductase | dioxygen + 2 R'C(R)SH <=> hydrogen peroxide + R'C(R)S-S(R)CR' | intracellular | 1.8.3.2 | MetaCyc_GDCH_33183_MONOMER or MetaCyc_GDCH_32044_MONOMER | -
MNXR22199_i | a cis-5-enoyl-CoA + dioxygen <=> a trans2,cis-5-dienoyl-CoA + hydrogen peroxide | intracellular | 1.3.3.6 | MetaCyc_GDCH_24159_MONOMER or MetaCyc_GDCH_20666_MONOMER or MetaCyc_GDCH_20746_MONOMER or MetaCyc_GDCH_24754_MONOMER | -
MNXR62615_i | 4 H(+) + a trans2,cis-5-dienoyl-CoA <=> a trans3,cis-5-dienoyl-CoA | intracellular | 5.3.3.8 | MetaCyc_GDCH_23006_MONOMER or MetaCyc_GDCH_32252_MONOMER | -
MNXR22201_i | a trans-2,trans-4-dienoyl-CoA <=> a trans3,cis-5-dienoyl-CoA | intracellular | 5.3.3.- | MetaCyc_GDCH_27344_MONOMER | -
MNXR14788_i: (S)-2-Hydroxy-acid:oxygen 2-oxidoreductase | hydrogen peroxide + a 2-oxocarboxylate <=> a (2S)-2-hydroxycarboxylate + dioxygen | intracellular | 1.1.3.15 | MetaCyc_GDCH_23824_MONOMER | -
MNXR22297_i | hydrogen peroxide + trans-oct-2-enoyl-CoA <=> octanoyl-CoA(4-) + dioxygen | intracellular | 1.3.3.6 | MetaCyc_GDCH_24159_MONOMER or MetaCyc_GDCH_20666_MONOMER or MetaCyc_GDCH_20746_MONOMER or MetaCyc_GDCH_24754_MONOMER | -
MNXR37809_i | 2 H(+) + dioxygen + L-tryptophan zwitterion <=> N-formylkynurenine | intracellular | 1.13.11.11, 1.13.11.52 | MetaCyc_GDCH_27421_MONOMER | -
MNXR37029_i | H2O + N-formylkynurenine <=> 3 H(+) + L-kynurenine zwitterion + formate | intracellular | 3.5.1.9 | MetaCyc_GDCH_22279_MONOMER | -
MNXR64095_i | 2 H(+) + 3 dioxygen + 3 NADPH + lanosterol <=> 4,4-dimethyl-5alpha-cholesta-8,14,24-trien-3beta-ol + 4 H2O + formate + 3 NADP(+) | intracellular | 1.14.13.70 | - | -
MNXR5632_i | H(+) + oxalatosuccinate(3-) + NADPH <=> D-threo-isocitrate(3-) + NADP(+) | intracellular | 1.1.1.-, 1.1.1.42 | MetaCyc_GDCH_32265_MONOMER or MetaCyc_GDCH_32264_MONOMER or MetaCyc_GDCH_28033_MONOMER or MetaCyc_GDCH_32263_MONOMER | -
MNXR3074_i | D-threo-isocitrate(3-) <=> succinate(2-) + glyoxylate | intracellular | 4.1.3.1 | - | -
MNXR64187_i | ADP + phosphate + succinyl-CoA <=> CoA + succinate(2-) + ATP | intracellular | 6.2.1.5 | MetaCyc_GDCH_23049_MONOMER or MetaCyc_GDCH_25655_MONOMER or MetaCyc_GDCH_25654_MONOMER | -
MNXR64155_i | acetoacetate + succinyl-CoA <=> succinate(2-) + acetoacetyl-CoA | intracellular | 2.8.3.5 | MetaCyc_GDCH_31616_MONOMER | -
MNXR61851_i | CoA + acetoacetyl-CoA <=> 2 acetyl-CoA(4-) | intracellular | 2.3.1.9 | MetaCyc_GDCH_24275_MONOMER or MetaCyc_GDCH_25665_MONOMER | -
MNXR62625_i | CoA + β-ketovaleryl-CoA <=> acetyl-CoA(4-) + propanoyl-CoA | intracellular | 2.3.1.9 | MetaCyc_GDCH_24275_MONOMER or MetaCyc_GDCH_25665_MONOMER | -
MNXR62077_i | diphosphate(3-) + AMP + propanoyl-CoA <=> CoA + ATP + propionate | intracellular | 6.2.1.17 | MetaCyc_GDCH_25850_MONOMER | -
MNXR62078_i | acetate + propanoyl-CoA <=> acetyl-CoA(4-) + propionate | intracellular | 2.8.3.1 | - | -
MNXR63950_i | CoA + 3-oxo-5,6-dehydrosuberyl-CoA <=> acetyl-CoA(4-) + 2,3-dehydroadipyl-CoA | intracellular | 2.3.1.16, 2.3.1.n11 | MetaCyc_GDCH_24783_MONOMER or MetaCyc_GDCH_32439_MONOMER | -
MNXR63951_i | H2O + 2,3-dehydroadipyl-CoA <=> 3-hydroxyadipyl-CoA | intracellular | 4.2.1.17 | MetaCyc_GDCH_20432_MONOMER or MetaCyc_GDCH_20431_MONOMER or MetaCyc_GDCH_24789_MONOMER | -
MNXR1304_i | (R)-carnitine + acetyl-CoA(4-) <=> O-acetylcarnitine + CoA | intracellular | 2.3.1.7 | MetaCyc_GDCH_21894_MONOMER | -
MNXR22325_i | CoA + 3,22-dioxochol-4-en-24-oyl-CoA <=> acetyl-CoA(4-) + 3-oxo-23,24-bisnorchol-4-en-22-oyl-CoA | intracellular | 2.3.1.16 | MetaCyc_GDCH_24783_MONOMER or MetaCyc_GDCH_32439_MONOMER | -
MNXR61852_i | H(+) + ADP + phosphate + malonyl-CoA <=> acetyl-CoA(4-) + ATP + bicarbonate | intracellular | 6.4.1.2 | MetaCyc_GDCH_30543_MONOMER or MetaCyc_GDCH_30542_MONOMER | -
MNXR21332_i | CoA + 4-hydroxybenzoyl-acetyl-CoA <=> acetyl-CoA(4-) + 4-hydroxybenzoyl-CoA(4-) | intracellular | 2.3.1.16 | MetaCyc_GDCH_24783_MONOMER or MetaCyc_GDCH_32439_MONOMER | -
MNXR61943_i | H(+) + acetyl-CoA(4-) + NADPH + malonyl-CoA <=> CoA + CO(2) + oleate + NADP(+) | intracellular | 2.3.1.85 | MetaCyc_GDCH_21267_MONOMER or MetaCyc_GDCH_21996_MONOMER or MetaCyc_GDCH_26373_MONOMER | -
MNXR21068_i | 3alpha(S)-strictosidinium(1+) <=> strictosamide + CO(2) + 2 H2O | intracellular | - | - | -
MNXR21070_i | camptothecin <=> strictosamide | intracellular | - | - | -
MNXR62608_i | CO(2) + phosphoenolpyruvate + IDP <=> ITP(3-) + oxaloacetate | intracellular | 4.1.1.32 | MetaCyc_GDCH_28247_MONOMER or MetaCyc_GDCH_28246_MONOMER | -
MNXR62195_i | CO(2) + peptidyl-glutamate + dioxygen + vitamin K <=> a [protein] 4-carboxy-L-glutamate + H2O + 2,3-epoxyphylloquinone | intracellular | 4.1.1.90 | MetaCyc_GDCH_31920_MONOMER | -
MNXR63371_i | CoA + CO(2) + a very-long-chain oxoacyl-CoA <=> malonyl-CoA + a very-long-chain 2,3,4-saturated fatty acyl CoA | intracellular | 2.3.1.199 | - | -
MNXR63875_i | a biotinylated [BCCP dimer] + malonyl-CoA <=> a carboxylated-biotinylated [BCCP dimer] + acetyl-CoA(4-) | intracellular | 6.4.1.2 | MetaCyc_GDCH_30543_MONOMER or MetaCyc_GDCH_30542_MONOMER | -
MNXR61984_i | H2O + acetyl-CoA(4-) + acetoacetyl-CoA <=> H(+) + CoA + (3S)-3-hydroxy-3-methylglutaryl-CoA(5-) | intracellular | 2.3.3.10 | MetaCyc_GDCH_31336_MONOMER | -
MNXR19399_i | CoA + N-acetyl-α-D-glucosaminide- <=> α-D-glucosaminide-[heparan sulfate] + acetyl-CoA(4-) | intracellular | 2.3.1.78 | MetaCyc_GDCH_31241_MONOMER | -
MNXR61978_i | acetyl-CoA(4-) + MNXM94345_i <=> an acetylated histone + CoA | intracellular | 2.3.1.48 | MetaCyc_GDCH_18525_MONOMER or MetaCyc_GDCH_21092_MONOMER or MetaCyc_GDCH_22526_MONOMER or MetaCyc_GDCH_25191_MONOMER or MetaCyc_GDCH_25929_MONOMER or MetaCyc_GDCH_27438_MONOMER or MetaCyc_GDCH_28141_MONOMER or MetaCyc_GDCH_29637_MONOMER or MetaCyc_GDCH_31183_MONOMER | -
MNXR19964_i | N(6)-acetyl-L-lysine zwitterion + a deacetylated histone <=> an acetylated histone | intracellular | 3.5.1.98 | MetaCyc_GDCH_25454_MONOMER or MetaCyc_GDCH_18958_MONOMER or MetaCyc_GDCH_19099_MONOMER or MetaCyc_GDCH_26171_MONOMER or MetaCyc_GDCH_32086_MONOMER | -
MNXR24111_i | CoA + a [pyruvate dehydrogenase E2 protein] N6-S-acetyldihydrolipoyl-L-lysine <=> a [pyruvate dehydrogenase E2 protein] N6-dihydrolipoyl-L-lysine + acetyl-CoA(4-) | intracellular | 2.3.1.12 | MetaCyc_GDCH_20688_MONOMER or MetaCyc_GDCH_20689_MONOMER | -
MNXR24110_i | H(+) + NADH(2-) + a [pyruvate dehydrogenase E2 protein] N6-lipoyl-L-lysine <=> a [pyruvate dehydrogenase E2 protein] N6-dihydrolipoyl-L-lysine + NAD(+) | intracellular | 1.8.1.4 | MetaCyc_GDCH_24583_MONOMER | -
MNXR22918_i | H(+) + NADH(2-) + an [apo BCAA dehydrogenase E2 protein] N6-lipoyl-L-lysine <=> an [apo BCAA dehydrogenase E2 protein] N6-dihydrolipoyl-L-lysine + NAD(+) | intracellular | 1.8.1.4 | MetaCyc_GDCH_24583_MONOMER | -
MNXR19382_i | isobutyryl-CoA + an [apo BCAA dehydrogenase E2 protein] N6-dihydrolipoyl-L-lysine <=> an [apo BCAA dehydrogenase E2 protein] N6-S-[2-methylpropanoyl]dihydrolipoyl-L-lysine + CoA | intracellular | 2.3.1.168 | MetaCyc_GDCH_19124_MONOMER | -
MNXR61463_i | H(+) + 3-methyl-2-oxobutanoate + an [apo BCAA dehydrogenase E2 protein] N6-lipoyl-L-lysine <=> an [apo BCAA dehydrogenase E2 protein] N6-S-[2-methylpropanoyl]dihydrolipoyl-L-lysine + CO(2) | intracellular | 1.2.4.4 | MetaCyc_GDCH_27991_MONOMER or MetaCyc_GDCH_33227_MONOMER | -
MNXR61836_i | H(+) + glycine + succinyl-CoA <=> CoA + CO(2) + 5-aminolevulinate | intracellular | 2.3.1.37 | MetaCyc_GDCH_28049_MONOMER | -
MNXR64090_i | a cis,cis-delta15,33-C52:2-[acp] + a malonyl-[acp] <=> a cis,cis-delta17,35-3-oxo-C54:2-[acp] + CO(2) + holo-[acyl-carrier protein] | intracellular | 2.3.1.179 | MetaCyc_GDCH_27533_MONOMER | -
MNXR35788_i: S-Alkyl-L-cysteine alkylthiol-lyase (deaminating) | NH4(+) + pyruvate + holo-[acyl-carrier protein] <=> S-alkyl-L-cysteine + H2O | intracellular | 4.4.1.13, 4.4.1.6 | - | -
MNXR36124_i | S-alkyl-L-cysteine + glycine <=> a [Cys-Gly]-S-conjugate + H2O | intracellular | 3.4.11.2 | MetaCyc_GDCH_19525_MONOMER or MetaCyc_GDCH_28702_MONOMER or MetaCyc_GDCH_28709_MONOMER or MetaCyc_GDCH_30108_MONOMER | -
MNXR35949_i | H2O + a glutathione-toxin conjugate <=> a [Cys-Gly]-S-conjugate + L-glutamate | intracellular | 3.4.19.9 | MetaCyc_GDCH_32277_MONOMER | -
MNXR37110_i | ATP + an N10-formyl-tetrahydrofolate + L-glutamate <=> ADP + an N10-formyl-tetrahydrofolate + phosphate | intracellular | 6.3.2.17 | MetaCyc_GDCH_29953_MONOMER or MetaCyc_GDCH_29952_MONOMER | -
MNXR22733_i | 5,10-methenyl-tetrahydropteroyl-[γ-Glu](n) + H2O <=> an N10-formyl-tetrahydrofolate | intracellular | 3.5.4.9 | MetaCyc_GDCH_27555_MONOMER or MetaCyc_GDCH_29950_MONOMER or MetaCyc_GDCH_29949_MONOMER | -
MNXR61769_i | a peptide + L-glutamate <=> a protein-γ-glutamate | intracellular | 3.4.19.9 | MetaCyc_GDCH_32277_MONOMER | -
MNXR36778_i | a 3-oxo-cis-vaccenoyl-[acp] + CO(2) + holo-[acyl-carrier protein] <=> a palmitoleoyl-[acp] + a malonyl-[acp] | intracellular | 2.3.1.179 | MetaCyc_GDCH_27533_MONOMER | -
MNXR64048_i | a cis,cis-delta5,23-C42:2-[acp] + a malonyl-[acp] <=> a cis,cis-delta7,25-3-oxo-C44:2-[acp] + CO(2) + holo-[acyl-carrier protein] | intracellular | 2.3.1.179 | MetaCyc_GDCH_27533_MONOMER | -
MNXR64070_i | a cis,cis-delta11,23-3-oxo-C42:2-[acp] + CO(2) + holo-[acyl-carrier protein] <=> a cis,cis-delta9,21-C40:2-[acp] + a malonyl-[acp] | intracellular | 2.3.1.179 | MetaCyc_GDCH_27533_MONOMER | -
MNXR62017_i | H(+) + holo-[acyl-carrier protein] + malonyl-CoA <=> CoA + a malonyl-[acp] | intracellular | 2.3.1.39 | MetaCyc_GDCH_31119_MONOMER | -
MNXR64016_i | a cis,cis-delta13,31-C50:2-[acp] + a malonyl-[acp] <=> a cis,cis-delta15,33-3-oxo-C52:2-[acp] + CO(2) + holo-[acyl-carrier protein] | intracellular | 2.3.1.179 | MetaCyc_GDCH_27533_MONOMER | -
MNXR61131_i: acyl-ACP:1-acyl-sn-glycerol-3-phosphate 2-O-acyltransferase | a 1,2-diacylglycerol-3-phosphate + holo-[acyl-carrier protein] <=> 1-acyl-sn-glycerol 3-phosphate + acyl-[acyl-carrier protein] | intracellular | 2.3.1.51 | MetaCyc_GDCH_22261_MONOMER or MetaCyc_GDCH_26531_MONOMER or MetaCyc_GDCH_32759_MONOMER | -
MNXR63931_i | a 1,2-diacylglycerol-3-phosphate + holo-[acyl-carrier protein] <=> 1-acyl-sn-glycerol 3-phosphate + a 2,3,4-saturated fatty acyl-[acp] | intracellular | 2.3.1.51 | MetaCyc_GDCH_22261_MONOMER or MetaCyc_GDCH_26531_MONOMER or MetaCyc_GDCH_32759_MONOMER | -
MNXR61130_i: acyl-ACP:sn-glycerol-3-phosphate 1-O-acyltransferase | sn-glycerol 3-phosphate(2-) + acyl-[acyl-carrier protein] <=> 1-acyl-sn-glycerol 3-phosphate + holo-[acyl-carrier protein] | intracellular | 2.3.1.15 | MetaCyc_GDCH_26606_MONOMER or MetaCyc_GDCH_28696_MONOMER | -
MNXR64055_i | a cis,cis-delta17,35-C54:2-[acp] + a malonyl-[acp] <=> a cis,cis-delta19,37-3-oxo-C56:2-[acp] + CO(2) + holo-[acyl-carrier protein] | intracellular | 2.3.1.179 | MetaCyc_GDCH_27533_MONOMER | -
MNXR64076_i | a cis,cis-delta15,27-C46:2-[acp] + a malonyl-[acp] <=> a cis,cis-delta17,29-3-oxo-C48:2-[acp] + CO(2) + holo-[acyl-carrier protein] | intracellular | 2.3.1.179 | MetaCyc_GDCH_27533_MONOMER | -
MNXR38007_i | 1-palmitoyl-sn-glycerol 3-phosphate + a palmitoyl-[acp] <=> dipalmitoyl phosphatidate + holo-[acyl-carrier protein] | intracellular | 2.3.1.51 | MetaCyc_GDCH_22261_MONOMER or MetaCyc_GDCH_26531_MONOMER or MetaCyc_GDCH_32759_MONOMER | -
MNXR64082_i | a cis,cis-delta11,29-3-oxo-C48:2-[acp] + CO(2) + holo-[acyl-carrier protein] <=> a cis,cis-delta9,27-C46:2-[acp] + a malonyl-[acp] | intracellular | 2.3.1.179 | MetaCyc_GDCH_27533_MONOMER | -
MNXR64088_i | a cis,cis-delta5,17-C36:2-[acp] + a malonyl-[acp] <=> a cis,cis-delta7,19-3-oxo-C38:2-[acp] + CO(2) + holo-[acyl-carrier protein] | intracellular | 2.3.1.179 | MetaCyc_GDCH_27533_MONOMER | -
MNXR64071_i | a malonyl-[acp] + a cis,cis-delta19-37-C56:2-[acp] <=> a cis,cis-delta21,39-3-oxo-C58:2-[acp] + CO(2) + holo-[acyl-carrier protein] | intracellular | 2.3.1.179 | MetaCyc_GDCH_27533_MONOMER | -
MNXR64060_i | a cis,cis-delta13,25-C44:2-[acp] + a malonyl-[acp] <=> a cis,cis-delta15,27-3-oxo-C46:2-[acp] + CO(2) + holo-[acyl-carrier protein] | intracellular | 2.3.1.179 | MetaCyc_GDCH_27533_MONOMER | -
MNXR64023_i | a cis,cis-delta7,19-C38:2-[acp] + a malonyl-[acp] <=> a cis,cis-delta9,21-3-oxo-C40:2-[acp] + CO(2) + holo-[acyl-carrier protein] | intracellular | 2.3.1.179 | MetaCyc_GDCH_27533_MONOMER | -
MNXR64081_i | a cis,cis-delta3,21-C40:2-[acp] + a malonyl-[acp] <=> a cis,cis-delta5,23-3-oxo-C42:2-[acp] + CO(2) + holo-[acyl-carrier protein] | intracellular | 2.3.1.179 | MetaCyc_GDCH_27533_MONOMER | -
MNXR64087_i | a cis,cis-delta17,29-C48:2-[acp] + a malonyl-[acp] <=> a cis,cis-delta19,31-3-oxo-C50:2-[acp] + CO(2) + holo-[acyl-carrier protein] | intracellular | 2.3.1.179 | MetaCyc_GDCH_27533_MONOMER | -
MNXR64069_i | a cis,cis-delta7,25-C44:2-[acp] + a malonyl-[acp] <=> a cis,cis-delta9,27-3-oxo-C46:2-[acp] + CO(2) + holo-[acyl-carrier protein] | intracellular | 2.3.1.179 | MetaCyc_GDCH_27533_MONOMER | -
MNXR64010_i | a cis,cis-delta11,29-C48:2-[acp] + a malonyl-[acp] <=> a cis,cis-delta13,31-3-oxo-C50:2-[acp] + CO(2) + holo-[acyl-carrier protein] | intracellular | 2.3.1.179 | MetaCyc_GDCH_27533_MONOMER | -
MNXR64046_i | a cis,cis-delta11,23-C42:2-[acp] + a malonyl-[acp] <=> a cis,cis-delta13,25-3-oxo-C44:2-[acp] + CO(2) + holo-[acyl-carrier protein] | intracellular | 2.3.1.179 | MetaCyc_GDCH_27533_MONOMER | -
MNXR64030_i | a cis,cis-delta3,15-C34:2-[acp] + a malonyl-[acp] <=> a cis,cis-delta5,17-3-oxo-C36:2-[acp] + CO(2) + holo-[acyl-carrier protein] | intracellular | 2.3.1.179 | MetaCyc_GDCH_27533_MONOMER | -
MNXR19607_i | 2 H(+) + a [2-oxoglutarate dehydrogenase E2 protein] N6-lipoyl-L-lysine + 2-oxoglutarate <=> a [2-oxoglutarate dehydrogenase E2 protein] N6-S-succinyldihydrolipoyl-L-lysine + CO(2) | intracellular | 1.2.4.2 | MetaCyc_GDCH_31930_MONOMER or MetaCyc_GDCH_31929_MONOMER or MetaCyc_GDCH_31928_MONOMER or MetaCyc_GDCH_31926_MONOMER or MetaCyc_GDCH_19126_MONOMER or MetaCyc_GDCH_31927_MONOMER | -
MNXR63852_i | H(+) + a [2-oxoglutarate dehydrogenase E2 protein] N6-dihydrolipoyl-L-lysine + succinyl-CoA <=> CoA + a [2-oxoglutarate dehydrogenase E2 protein] N6-S-succinyldihydrolipoyl-L-lysine | intracellular | 2.3.1.61 | MetaCyc_GDCH_29170_MONOMER or MetaCyc_GDCH_29169_MONOMER | -
MNXR20554_i | (S)-3-methyl-2-oxovalerate + an [apo BCAA dehydrogenase E2 protein] N6-lipoyl-L-lysine <=> [lipoamide acyltransferase] N6-S-[2-methylbutanoyl]dihydrolipoyl-L-lysine + CO(2) | intracellular | 1.2.4.4 | MetaCyc_GDCH_27991_MONOMER or MetaCyc_GDCH_33227_MONOMER | -
MNXR37192_i | 2-methylbutanoyl-CoA + an [apo BCAA dehydrogenase E2 protein] N6-dihydrolipoyl-L-lysine <=> [lipoamide acyltransferase] N6-S-[2-methylbutanoyl]dihydrolipoyl-L-lysine + CoA | intracellular | 2.3.1.168 | MetaCyc_GDCH_19124_MONOMER | -
MNXR24112_i | H(+) + pyruvate + a [pyruvate dehydrogenase E2 protein] N6-lipoyl-L-lysine <=> CO(2) + a [pyruvate dehydrogenase E2 protein] N6-S-acetyldihydrolipoyl-L-lysine | intracellular | 1.2.4.1 | MetaCyc_GDCH_30067_MONOMER or MetaCyc_GDCH_23347_MONOMER or MetaCyc_GDCH_27849_MONOMER or MetaCyc_GDCH_30081_MONOMER | -
MNXR62612_i | Thiamine diphosphate + a [pyruvate dehydrogenase E2 protein] N6-S-acetyldihydrolipoyl-L-lysine <=> a [pyruvate dehydrogenase E2 protein] N6-lipoyl-L-lysine + 2-Hydroxyethyl-ThPP | intracellular | - | MetaCyc_GDCH_30067_MONOMER or MetaCyc_GDCH_23347_MONOMER or MetaCyc_GDCH_27849_MONOMER or MetaCyc_GDCH_30081_MONOMER | -
MNXR20389_i | glycine + a [glycine-cleavage complex H protein] N6-lipoyl-L-lysine <=> a [glycine-cleavage complex H protein] N6-aminomethyldihydrolipoyl-L-lysine + CO(2) | intracellular | 1.4.4.2 | MetaCyc_GDCH_28213_MONOMER | -
MNXR61998_i | H(+) + 4-methyl-2-oxopentanoate + an [apo BCAA dehydrogenase E2 protein] N6-lipoyl-L-lysine <=> a [apo BCAA dehydrogenase E2 protein] N6-S-[3-methylbutanoyl]dihydrolipoyl-L-lysine + CO(2) | intracellular | 1.2.4.4 | MetaCyc_GDCH_27991_MONOMER or MetaCyc_GDCH_33227_MONOMER | -
MNXR61993_i | a [apo BCAA dehydrogenase E2 protein] N6-S-[3-methylbutanoyl]dihydrolipoyl-L-lysine + CoA <=> an [apo BCAA dehydrogenase E2 protein] N6-dihydrolipoyl-L-lysine + isovaleryl-CoA | intracellular | 2.3.1.168 | MetaCyc_GDCH_19124_MONOMER | -
MNXR61624_i | CoA + 4-methyl-2-oxopentanoate + NAD(+) <=> NADH(2-) + CO(2) + isovaleryl-CoA | intracellular | 1.2.1.- | - | -
MNXR32040_i: (S)-3-methyl-2-oxopentanoate:NAD+ 2-oxidoreductase (CoA-methylbutanoylating) | CoA + (S)-3-methyl-2-oxovalerate + NAD(+) <=> NADH(2-) + CO(2) + 2-methylbutanoyl-CoA | intracellular | 1.2.1.-, 1.2.1.25 | - | -
MNXR3956_i: 3-methyl-2-oxobutanoate:NAD+ oxidoreductase (CoA-mehtylpropanoylating) | CoA + 3-methyl-2-oxobutanoate + NAD(+) <=> NADH(2-) + CO(2) + isobutyryl-CoA | intracellular | 1.2.1.25 | - | -
MNXR3069_i | D-threo-isocitrate(3-) + NADP(+) <=> CO(2) + 2-oxoglutarate + NADPH | intracellular | 1.1.1.42 | MetaCyc_GDCH_32265_MONOMER or MetaCyc_GDCH_32264_MONOMER or MetaCyc_GDCH_28033_MONOMER or MetaCyc_GDCH_32263_MONOMER | -
MNXR62024_i | H(+) + isobutyryl-CoA + FAD <=> H(+) + FADH2 + methylacrylyl-CoA | intracellular | 1.3.8.- | - | -
MNXR62029_i | H2O + methylacrylyl-CoA <=> 3-hydroxy-2-methylpropanoyl-CoA(4-) | intracellular | 4.2.1.17 | MetaCyc_GDCH_20432_MONOMER or MetaCyc_GDCH_20431_MONOMER or MetaCyc_GDCH_24789_MONOMER | -
MNXR5724_i: 3-Hydroxy-2-methylpropanoyl-CoA hydrolase | H(+) + CoA + 3-hydroxy-2-isobutyrate <=> 3-hydroxy-2-methylpropanoyl-CoA(4-) + H2O | intracellular | 3.1.2.4 | MetaCyc_GDCH_29226_MONOMER | -
MNXR61473_i | H(+) + NADH(2-) + a [lipoyl-carrier protein] N6-lipoyl-L-lysine <=> a [lipoyl-carrier protein] N6-dihydrolipoyl-L-lysine + NAD(+) | intracellular | 1.8.1.4 | MetaCyc_GDCH_24583_MONOMER | -
MNXR21300_i | NADH(2-) + 2 a ferrihemoglobin <=> 2 a ferrohemoglobin + NAD(+) | intracellular | 1.6.2.2 | MetaCyc_GDCH_24245_MONOMER | -
MNXR22917_i | H(+) + NADH(2-) + a [2-oxoglutarate dehydrogenase E2 protein] N6-lipoyl-L-lysine <=> a [2-oxoglutarate dehydrogenase E2 protein] N6-dihydrolipoyl-L-lysine + NAD(+) | intracellular | 1.8.1.4 | MetaCyc_GDCH_24583_MONOMER | -
MNXR55830_i: Acetyl-CoA:peptide Nalpha-acetyltransferase | CoA + N(alpha)-acetylpeptide <=> acetyl-CoA(4-) + a peptide | intracellular | 2.3.1.88 | MetaCyc_GDCH_26349_MONOMER or MetaCyc_GDCH_26853_MONOMER or MetaCyc_GDCH_29002_MONOMER or MetaCyc_GDCH_30837_MONOMER | -
MNXR61742_i | protein polypeptide chain <=> a peptide | intracellular | 3.4.11.15, 3.4.11.20, 3.4.11.21, 3.4.11.3, 3.4.11.6, 3.4.18.1, 3.4.21.-, 3.4.21.1, 3.4.21.10, 3.4.21.100, 3.4.21.102, 3.4.21.103, 3.4.21.106, 3.4.21.107, 3.4.21.108, 3.4.21.109, 3.4.21.112, 3.4.21.117, 3.4.21.118, 3.4.21.12, 3.4.21.19, 3.4.21.2, 3.4.21.20, 3.4.21.25, 3.4.21.26, 3.4.21.3, 3.4.21.34, 3.4.21.35, 3.4.21.36, 3.4.21.37, 3.4.21.39, 3.4.21.4, 3.4.21.48, 3.4.21.49, 3.4.21.50, 3.4.21.53, 3.4.21.57, 3.4.21.59, 3.4.21.61, 3.4.21.62, 3.4.21.63, 3.4.21.64, 3.4.21.65, 3.4.21.66, 3.4.21.67, 3.4.21.70, 3.4.21.71, 3.4.21.76, 3.4.21.78, 3.4.21.79, 3.4.21.80, 3.4.21.81, 3.4.21.82, 3.4.21.90, 3.4.21.91, 3.4.21.92, 3.4.21.93, 3.4.21.94, 3.4.21.96, 3.4.21.97, 3.4.21.99, 3.4.22.1, 3.4.22.10, 3.4.22.15, 3.4.22.16, 3.4.22.2, 3.4.22.25, 3.4.22.27, 3.4.22.3, 3.4.22.30, 3.4.22.31, 3.4.22.32, 3.4.22.33, 3.4.22.34, 3.4.22.35, 3.4.22.37, 3.4.22.38, 3.4.22.39, 3.4.22.41, 3.4.22.42, 3.4.22.43, 3.4.22.44, 3.4.22.46, 3.4.22.47, 3.4.22.48, 3.4.22.50, 3.4.22.51, 3.4.22.52, 3.4.22.6, 3.4.22.67, 3.4.22.7, 3.4.22.8, 3.4.23.1, 3.4.23.12, 3.4.23.16, 3.4.23.18, 3.4.23.19, 3.4.23.2, 3.4.23.20, 3.4.23.21, 3.4.23.22, 3.4.23.23, 3.4.23.24, 3.4.23.25, 3.4.23.26, 3.4.23.28, 3.4.23.29, 3.4.23.3, 3.4.23.30, 3.4.23.31, 3.4.23.32, 3.4.23.34, 3.4.23.40, 3.4.23.41, 3.4.23.42, 3.4.23.44, 3.4.23.47, 3.4.23.49, 3.4.23.5, 3.4.24.1, 3.4.24.11, 3.4.24.12, 3.4.24.15, 3.4.24.17, 3.4.24.18, 3.4.24.20, 3.4.24.21, 3.4.24.22, 3.4.24.23, 3.4.24.24, 3.4.24.25, 3.4.24.26, 3.4.24.27, 3.4.24.28, 3.4.24.29, 3.4.24.30, 3.4.24.31, 3.4.24.33, 3.4.24.34, 3.4.24.35, 3.4.24.36, 3.4.24.37, 3.4.24.38, 3.4.24.39, 3.4.24.40, 3.4.24.41, 3.4.24.42, 3.4.24.43, 3.4.24.44, 3.4.24.45, 3.4.24.46, 3.4.24.47, 3.4.24.48, 3.4.24.49, 3.4.24.50, 3.4.24.51, 3.4.24.52, 3.4.24.53, 3.4.24.54, 3.4.24.6, 3.4.24.60, 3.4.24.61, 3.4.24.62, 3.4.24.63, 3.4.24.65, 3.4.24.66, 3.4.24.67, 3.4.24.69, 3.4.24.72, 3.4.24.73, 3.4.24.74, 3.4.24.78, 3.4.24.81, 3.4.24.83, 3.4.24.85, 3.4.25.1, 5.3.4.1 | MetaCyc_GDCH_29756_MONOMER or MetaCyc_GDCH_28154_MONOMER or MetaCyc_GDCH_23126_MONOMER or MetaCyc_GDCH_25373_MONOMER or MetaCyc_GDCH_26392_MONOMER or MetaCyc_GDCH_30862_MONOMER or MetaCyc_GDCH_33074_MONOMER or MetaCyc_GDCH_19990_MONOMER or MetaCyc_GDCH_21624_MONOMER or MetaCyc_GDCH_21646_MONOMER or MetaCyc_GDCH_22096_MONOMER or MetaCyc_GDCH_23174_MONOMER or MetaCyc_GDCH_23653_MONOMER or MetaCyc_GDCH_24369_MONOMER or MetaCyc_GDCH_24390_MONOMER or MetaCyc_GDCH_26125_MONOMER or MetaCyc_GDCH_26459_MONOMER or MetaCyc_GDCH_26490_MONOMER or MetaCyc_GDCH_29021_MONOMER or MetaCyc_GDCH_30279_MONOMER or MetaCyc_GDCH_30312_MONOMER or MetaCyc_GDCH_30854_MONOMER or MetaCyc_GDCH_21836_MONOMER or MetaCyc_GDCH_26722_MONOMER or MetaCyc_GDCH_21992_MONOMER or MetaCyc_GDCH_24775_MONOMER or MetaCyc_GDCH_21598_MONOMER or MetaCyc_GDCH_27908_MONOMER or MetaCyc_GDCH_23238_MONOMER or MetaCyc_GDCH_24784_MONOMER or MetaCyc_GDCH_21086_MONOMER or MetaCyc_GDCH_18767_MONOMER or MetaCyc_GDCH_25165_MONOMER or MetaCyc_GDCH_27420_MONOMER or MetaCyc_GDCH_27623_MONOMER | -
MNXR61783_i | oligopeptide <=> a peptide | intracellular | 3.4.21.83, 3.4.24.16, 3.4.24.70 | MetaCyc_GDCH_18781_MONOMER | -
MNXR61756_i | H2O + oligopeptide <=> a peptide + dipeptide | intracellular | 3.4.14.2, 3.4.14.4, 3.4.15.1, 3.4.15.4, 3.4.15.5 | MetaCyc_GDCH_29592_MONOMER or MetaCyc_GDCH_22601_MONOMER or MetaCyc_GDCH_22604_MONOMER or MetaCyc_GDCH_22605_MONOMER or MetaCyc_GDCH_22606_MONOMER or MetaCyc_GDCH_22607_MONOMER or MetaCyc_GDCH_29796_MONOMER | -